MapMan bin: Cell cycle organisation > mitosis and meiosis > sister chromatid separation > spindle assembly checkpoint machinery > mitotic checkpoint kinase (BUB1)
Species: Oropetium thomaeum
Database: MapMan bin assignment (PLAZA 5.0)
Identifier: 13.3.4.5.1
Parent bin: Cell cycle organisation > mitosis and meiosis > sister chromatid separation > spindle assembly checkpoint machinery

Genes assigned to this bin (1):
- Ot_Chr7_g13430
